Organism: Colletotrichum nymphaeae SA-01. Proteins placed by automatic annotation (unreviewed entries).

Sub-pathway: 2-dehydro-3-deoxy-D-gluconate from pectin
Step 1 of 5: pectinesterase (EC 3.1.1.11). Genes: CNYM01_05959 (A0A135STL1), CNYM01_04268 (A0A135STW6), CNYM01_08540 (A0A135T7T7), CNYM01_05909 (A0A135TN90)
  [(1->4)-alpha-D-galacturonosyl methyl ester](n) + n H2O = [(1->4)-alpha-D-galacturonosyl](n) + n methanol + n H(+) [RHEA:22380]

Not placed at a step:
Other members. Genes: CNYM01_12843 (A0A135TDF5)

Pathway: pectin degradation (glycan metabolism) in Colletotrichum nymphaeae SA-01.
